Threonine and Lysine Metabolism in Altererythrobacter atlanticus 26DY36
Subsystem of EMBL GEMs Altererythrobacter atlanticus 26DY36, a genome-scale metabolic model of Altererythrobacter atlanticus 26DY36. It holds 13 reactions and 15 genes.
The model file names no subsystems; reactions are grouped by the subsystem or pathway that their identifiers have in BiGG, VMH, KEGG or MetaCyc, so a group may be only a fragment of its pathway.

1. Aspartate kinase, EC 2.7.2.4
   L-Aspartate + ATP <-> 4-Phospho-L-aspartate + ADP  (cytosol)
   Genes: WP_046903643.1

2. Aspartate-semialdehyde dehydrogenase, EC 1.2.1.11
   L-Aspartate 4-semialdehyde + NADP+ + Phosphate <-> 4-Phospho-L-aspartate + H+ + NADPH  (cytosol)
   Genes: WP_046902357.1

3. L-allo-threonine dehydrogenase, EC 1.1.1.381
   L-Allo-threonine + NADP+ <-> L-2-Amino-3-oxobutanoate + H+ + NADPH  (cytosol)
   Genes: WP_046902236.1

4. Homoserine dehydrogenase (NADPH), EC 1.1.1.3
   L-Homoserine + NADP+ <-> L-Aspartate 4-semialdehyde + H+ + NADPH  (cytosol)
   Genes: WP_046905131.1

5. Dihydrodipicolinate synthase
   L-Aspartate 4-semialdehyde + Pyruvate -> 2,3-Dihydrodipicolinate + H+ + 2 H2O  (cytosol)
   Genes: WP_046904664.1

6. Dihydrodipicolinate reductase (NADPH), EC 1.3.1.26
   2,3-Dihydrodipicolinate + H+ + NADPH -> NADP+ + 2,3,4,5-Tetrahydrodipicolinate  (cytosol)
   Genes: WP_046903446.1

7. Tetrahydrodipicolinate succinylase, EC 2.3.1.117
   H2O + Succinyl-CoA + 2,3,4,5-Tetrahydrodipicolinate -> CoA + N-Succinyl-2-L-amino-6-oxoheptanedioate  (cytosol)
   Genes: WP_046904479.1

8. Succinyldiaminopimelate transaminase, EC 2.6.1.17
   2-Oxoglutarate + N-Succinyl-LL-2,6-diaminoheptanedioate <-> L-Glutamate + N-Succinyl-2-L-amino-6-oxoheptanedioate  (cytosol)
   Genes: WP_046904015.1

9. Homoserine kinase, EC 2.7.1.39
   ATP + L-Homoserine -> ADP + H+ + O-Phospho-L-homoserine  (cytosol)
   Genes: WP_046903252.1

10. Threonine synthase, EC 4.2.3.1
   H2O + O-Phospho-L-homoserine -> Phosphate + L-Threonine  (cytosol)
   Genes: WP_046903161.1

11. Succinyl-diaminopimelate desuccinylase, EC 3.5.1.18
   H2O + N-Succinyl-LL-2,6-diaminoheptanedioate -> LL-2,6-Diaminoheptanedioate + Succinate  (cytosol)
   Genes: WP_046903054.1 or WP_082347908.1

12. Diaminopimelate epimerase, EC 5.1.1.7
   LL-2,6-Diaminoheptanedioate <-> Meso-2,6-Diaminoheptanedioate  (cytosol)
   Genes: WP_046902808.1

13. Diaminopimelate decarboxylase, EC 4.1.1.20
   Meso-2,6-Diaminoheptanedioate + H+ -> CO2 + L-Lysine  (cytosol)
   Genes: WP_046902701.1 or WP_046903175.1